cardiolipin biosynthesis II

Organism: Linum usitatissimum
Source: FlaxCyc enzyme list, placed on PMN pathways by enzyme name (computationally predicted pathway/genome database)

Identifier: PWY-5269
Pathway class: Cardiolipin Biosynthesis
Linked pathways: a CDP-diacylglycerol -> CDP-diacylglycerol biosynthesis I
Evidence in the reference record: computational

Summary (from the reference record of this pathway):
a cardiolipin is an anionic membrane phospholipid. Along with phosphatidylglycerol, the anionic lipids are important for the biogenesis and function of membranes. Cardiolipin is present in the plasma membrane of bacteria and in the mitochondrial membrane in eukaryotes. A main difference exists between bacterial and eukaryotic cardiolipin biosynthesis; In bacteria cardiolipin is formed by the condensation of two molecules of a phosphatidylglycerol, while in eukaryotes it is formed from one molecule of a CDP-diacylglycerol and one molecule of a phosphatidylglycerol. In all eukaryotes, cardiolipin biosynthesis occurs in the inner mitochondrial membrane [PMID 15811335]. In mung bean mitochondria, the phosphatidylglycerolphosphate phosphatase activity is much higher than the phosphatidylglycerolphosphate synthase activity, resulting in a quick turn over of phosphatidylglycerolphosphate to phosphatidylglycerol [PMID 12232283]. In fact, phosphatidylglycerolphosphate is not detected in mitochondrial membranes of mung beans. It is noteworthy that, in addition to being synthesized in mitochondria, phosphatidylglycerol may also be imported from the endoplasmic reticulum to serve as the cardiolipin precursor [PMID 12609031]. The reaction catalyzed by phosphatidylglycerolphosphate synthase is the rate-limiting step of cardiolipin biosynthesis.

Reactions in order:
1. a CDP-diacylglycerol + sn-glycerol 3-phosphate => CMP + a phosphatidylglycerophosphate + H+ (EC 2.7.8.5; PHOSPHAGLYPSYN-RXN)
   enzyme: phosphatidylglycerophosphate synthase, encoded by LUS10040348.G, LUS10030301.G, LUS10001977.G, LUS10023471.G
2. a phosphatidylglycerophosphate + H2O => a phosphatidylglycerol + phosphate (EC 3.1.3.27; PGPPHOSPHA-RXN)
   enzyme: phosphatidylglycerophosphatase, encoded by LUS10020774.G, LUS10007350.G
3. a CDP-diacylglycerol + a phosphatidylglycerol => a cardiolipin + CMP + H+ (EC 2.7.8.41; RXN-8141)
   enzyme: cardiolipin synthase, encoded by LUS10007662.G

Genes (7): LUS10040348.G, LUS10030301.G, LUS10001977.G, LUS10023471.G, LUS10020774.G, LUS10007350.G, LUS10007662.G
